Organism: Anaeromyxobacter diazotrophicus. Proteins placed by automatic annotation (unreviewed entries).

Sub-pathway: isocitrate from oxaloacetate
Step 2 of 2: aconitate hydratase (EC 4.2.1.3). Genes: AMYX_16140 (A0A7I9VKF4)
  citrate = D-threo-isocitrate [RHEA:10336]
Step 2 of 2: aconitate hydratase (EC 4.2.1.3); 2-methylisocitrate dehydratase (EC 4.2.1.99). Genes: acnB (AMYX_25980, A0A7I9VPH4)
  citrate = D-threo-isocitrate [RHEA:10336]
  (2S,3R)-3-hydroxybutane-1,2,3-tricarboxylate = 2-methyl-cis-aconitate + H2O [RHEA:17941]

Sub-pathway: succinate from succinyl-CoA (ligase route)
Step 1 of 1: succinate--CoA ligase (ADP-forming) (EC 6.2.1.5); succinate--CoA ligase (GDP-forming) (EC 6.2.1.4). Genes: sucC (AMYX_20590, A0A7I9VM89), sucD (AMYX_20600, A0A7I9VMG7)
  succinate + ATP + CoA = succinyl-CoA + ADP + phosphate [RHEA:17661]
  GTP + succinate + CoA = succinyl-CoA + GDP + phosphate [RHEA:22120]

Not placed at a step:
Other members. Genes: gltA_1 (AMYX_16120, A0A7I9VKF7)

Pathway: tricarboxylic acid cycle (carbohydrate metabolism) in Anaeromyxobacter diazotrophicus.
